# Two-component system - Billgrantia antri
KEGG pathway hsv02020
Organism: Billgrantia antri (Prokaryotes > Bacteria > other Gammaproteobacteria > Billgrantia)
The steps and any description are KEGG's general ones. This genome's genes are matched to them by orthology.
Class: Environmental Information Processing > Signal transduction

[Interactions and regulation (reference wiring, genes placed by orthology)]
- Orthophosphate is linked to phoR (relation type not given).
- phoR activates phoB and HNO53_12360 [phoB1] by phosphorylation.
- Nitrate/Nitrite is linked to HNO53_01075 [narX] (relation type not given).
- HNO53_01075 [narX] activates narL/HNO53_03960 [narL] by phosphorylation.
- narL/HNO53_03960 [narL] induces expression of HNO53_01085 [narG], narH, narJ and narI.
- HNO53_18300 [rstB] activates HNO53_18305 [rstA] by phosphorylation.
- csrA induces expression of HNO53_08570 [barA].
- HNO53_08570 [barA] activates uvrY by phosphorylation.
- Copper is linked to HNO53_06920 [cusS] (relation type not given).
- HNO53_06920 [cusS] activates HNO53_06925 [cusR] by phosphorylation.
- HNO53_06925 [cusR] induces expression of HNO53_06935 [cusC], HNO53_06950 [cusF], HNO53_06940 [cusB] and HNO53_06945 [cusA].
- HNO53_16415 [baeS] activates HNO53_16420 [baeR] by phosphorylation.
- L-Noradrenaline/L-Adrenaline activates HNO53_15835 [qseC].
- HNO53_15835 [qseC] activates HNO53_15840 [qseB] by phosphorylation.
- HNO53_15840 [qseB] induces expression of HNO53_12605 [fliC]/HNO53_12615 [fliC], HNO53_12450 [fliA], motA/HNO53_12435 [motA], flhD and flhC.
- Potassium cation activates HNO53_06800 [kdpD].
- HNO53_06800 [kdpD] activates HNO53_06805 [kdpE] by phosphorylation.
- HNO53_02960 [tctE]/HNO53_11685 [tctE] activates HNO53_02955 [tctD]/HNO53_11680 [tctD] by phosphorylation.
- HNO53_02955 [tctD]/HNO53_11680 [tctD] induces expression of HNO53_01670 [tctA] group (HNO53_01670 [tctA], HNO53_02940 [tctA], HNO53_03875 [tctA], HNO53_11660 [tctA], HNO53_12060 [tctA], HNO53_19170 [tctA]), HNO53_01665 [tctB] group (HNO53_01665 [tctB], HNO53_02945 [tctB], HNO53_11665 [tctB], HNO53_19175 [tctB]) and HNO53_01660 [tctC]/HNO53_02950 [tctC]/HNO53_11670 [tctC].
- Nitrogen is linked to HNO53_01640 [glnL] (relation type not given).
- HNO53_01640 [glnL] activates ntrC by phosphorylation.
- ntrC induces expression of glnA group (glnA, HNO53_14040 [glnA], HNO53_14075 [glnA], HNO53_17070 [glnA]).
- Succinate/(S)-Malate/L-Aspartate is linked to HNO53_01890 [dctB] (relation type not given).
- HNO53_01890 [dctB] activates HNO53_01885 [dctD] by phosphorylation.
- HNO53_13890 [rpoN] induces expression of HNO53_09200 [pilA].
- L-Noradrenaline/L-Adrenaline is linked to HNO53_15835 [qseC] (relation type not given).
- HNO53_15835 [qseC] indirectly activates HNO53_02905 [glrK].
- HNO53_02905 [glrK] activates the complex of glrR + HNO53_13890 [rpoN] by phosphorylation.
- The complex of cheA + HNO53_12505 [aer] group (HNO53_12505 [aer], HNO53_12510 [aer], HNO53_06005 [tsr], HNO53_08070 [tsr], HNO53_08940 [tsr], HNO53_12490 [tsr], HNO53_12515 [tsr], HNO53_16805 [tsr], HNO53_01955 [mcp], HNO53_03380 [mcp], HNO53_04065 [mcp], HNO53_08740 [mcp], HNO53_10510 [mcp], HNO53_12625 [mcp], HNO53_13980 [mcp], HNO53_16370 [mcp], HNO53_17240 [mcp], HNO53_20440 [mcp]) + cheW activates cheY and HNO53_12495 [cheB] by phosphorylation.
- HNO53_12495 [cheB] inhibits HNO53_12505 [aer] group by demethylation.
- HNO53_12500 [cheR] activates HNO53_12505 [aer] group by methylation.
- Fe-enterobactin is linked to HNO53_14915 [pfeS] (relation type not given).
- HNO53_14915 [pfeS] activates HNO53_14910 [pfeR] by phosphorylation.
- HNO53_09940 [regB] activates HNO53_09935 [regA] by phosphorylation.
- HNO53_09935 [regA] induces expression of HNO53_03065 [CYC]/HNO53_18955 [CYC], petA, HNO53_13775 [CYTB], HNO53_13770 [CYC1], ccoN, ccoO, HNO53_04430 [ccoQ], ccoP, HNO53_11110 [cydA] and cydB.
- flgM inhibits HNO53_12450 [fliA].

[Genes]
- phoR (HNO53_21165): phosphate regulon sensor histidine kinase PhoR [K07636; EC 2.7.13.3]
- phoB (HNO53_21160): phosphate regulon transcriptional regulator PhoB [K07657]
- HNO53_12360: response regulator [K07658]
- HNO53_08040: phosphate-binding protein [K02040]
- HNO53_21195: phosphate ABC transporter substrate-binding protein [K02040]
- HNO53_18300: HAMP domain-containing protein [K07639; EC 2.7.13.3]
- HNO53_18305: response regulator [K07661]
- HNO53_05465: DegQ family serine endoprotease [K04771; EC 3.4.21.107]
- HNO53_08535: DegQ family serine endoprotease [K04771; EC 3.4.21.107]
- HNO53_16415: HAMP domain-containing protein [K07642; EC 2.7.13.3]
- HNO53_16420: response regulator [K07664]
- HNO53_06920: heavy metal sensor histidine kinase [K07644; EC 2.7.13.3]
- HNO53_06925: heavy metal response regulator transcription factor [K07665]
- HNO53_06935: TolC family protein [K07796]
- HNO53_06950: copper-binding protein [K07810]
- HNO53_06940: efflux RND transporter periplasmic adaptor subunit [K07798]
- HNO53_06945: efflux RND transporter permease subunit [K07787]
- HNO53_15835: two-component sensor histidine kinase [K07645; EC 2.7.13.3]
- HNO53_15840: response regulator [K07666]
- flhD (HNO53_12545): flagellar transcriptional regulator FlhD [K02403]
- flhC (HNO53_12540): flagellar transcriptional regulator FlhC [K02402]
- HNO53_12605: flagellin [K02406]
- HNO53_12615: FliC/FljB family flagellin [K02406]
- HNO53_12450: RNA polymerase sigma factor FliA [K02405]
- HNO53_12435: chemotaxis protein MotA [K02556]
- motA (HNO53_12535): flagellar motor stator protein MotA [K02556]
- HNO53_06800: DUF4118 domain-containing protein [K07646; EC 2.7.13.3]
- HNO53_06805: response regulator transcription factor [K07667]
- HNO53_02960: sensor histidine kinase [K07649; EC 2.7.13.3]
- HNO53_11685: sensor histidine kinase [K07649; EC 2.7.13.3]
- HNO53_02955: response regulator [K07774]
- HNO53_11680: response regulator transcription factor [K07774]
- HNO53_01670: tripartite tricarboxylate transporter permease [K07793]
- HNO53_02940: tripartite tricarboxylate transporter permease [K07793]
- HNO53_03875: tripartite tricarboxylate transporter permease [K07793]
- HNO53_11660: tripartite tricarboxylate transporter permease [K07793]
- HNO53_12060: C4-dicarboxylate ABC transporter permease [K07793]
- HNO53_19170: C4-dicarboxylate ABC transporter permease [K07793]
- HNO53_01665: tripartite tricarboxylate transporter TctB family protein [K07794]
- HNO53_02945: tripartite tricarboxylate transporter TctB family protein [K07794]
- HNO53_11665: tripartite tricarboxylate transporter TctB family protein [K07794]
- HNO53_19175: tripartite tricarboxylate transporter TctB family protein [K07794]
- HNO53_01660: tripartite tricarboxylate transporter substrate binding protein [K07795]
- HNO53_02950: tripartite tricarboxylate transporter substrate binding protein [K07795]
- HNO53_11670: tripartite tricarboxylate transporter substrate binding protein [K07795]
- HNO53_09655: COX15/CtaA family protein [K02259; EC 1.17.99.9]
- dnaA (HNO53_00005): chromosomal replication initiator protein DnaA [K02313]
- HNO53_14935: zinc ABC transporter solute-binding protein [K11601]
- HNO53_01395: metal ABC transporter ATP-binding protein [K11603; EC 7.2.2.5]
- HNO53_20970: M15 family metallopeptidase [K08641; EC 3.4.13.22]
- HNO53_14915: sensor histidine kinase [K19609; EC 2.7.13.3]
- HNO53_14910: response regulator transcription factor [K19610]
- HNO53_02330: NAD-dependent malic enzyme [K00027; EC 1.1.1.38]
- HNO53_01075: HAMP domain-containing protein [K07673; EC 2.7.13.3]
- narL (HNO53_01070): two-component system response regulator NarL [K07684]
- HNO53_03960: response regulator transcription factor [K07684]
- HNO53_01085: nitrate reductase subunit alpha [K00370; EC 1.7.5.1, 1.7.99.-]
- narH (HNO53_01090): nitrate reductase subunit beta [K00371; EC 1.7.5.1, 1.7.99.-]
- narI (HNO53_01100): respiratory nitrate reductase subunit gamma [K00374; EC 1.7.5.1, 1.7.99.-]
- narJ (HNO53_01095): nitrate reductase molybdenum cofactor assembly chaperone [K00373]
- HNO53_08570: response regulator [K07678; EC 2.7.13.3]
- uvrY (HNO53_12845): UvrY/SirA/GacA family response regulator transcription factor [K07689]
- csrA (HNO53_02730): carbon storage regulator CsrA [K03563]
- HNO53_07750: hypothetical protein [K02651]
- cpaB (HNO53_07765): Flp pilus assembly protein CpaB [K02279]
- HNO53_07770: type II and III secretion system protein family protein [K02280]
- HNO53_07780: AAA family ATPase [K02282]
- HNO53_07785: CpaF family protein [K02283; EC 7.4.2.8]
- HNO53_07790: type II secretion system F family protein [K12510]
- HNO53_07795: type II secretion system F family protein [K12511]
- HNO53_02385: [protein-PII] uridylyltransferase [K00990; EC 2.7.7.59]
- HNO53_01640: PAS domain-containing protein [K07708; EC 2.7.13.3]
- ntrC (HNO53_01645): nitrogen regulation protein NR(I) [K07712]
- glnA (HNO53_01630): glutamate--ammonia ligase [K01915; EC 6.3.1.2]
- HNO53_14040: glutamine synthetase [K01915; EC 6.3.1.2]
- HNO53_14075: glutamine synthetase [K01915; EC 6.3.1.2]
- HNO53_17070: glutamine synthetase [K01915; EC 6.3.1.2]
- HNO53_19900: sigma-54-dependent Fis family transcriptional regulator [K07713]
- HNO53_07930: CoA transferase subunit A [K01034; EC 2.8.3.8, 2.8.3.9]
- HNO53_19525: short-chain fatty acid transporter [K02106]
- HNO53_08090: acetyl-CoA C-acyltransferase [K00626; EC 2.3.1.9]
- HNO53_19930: acetyl-CoA C-acetyltransferase [K00626; EC 2.3.1.9]
- HNO53_01890: sensor histidine kinase [K10125; EC 2.7.13.3]
- HNO53_01885: sigma-54-dependent Fis family transcriptional regulator [K10126]
- HNO53_13890: RNA polymerase factor sigma-54 [K03092]
- HNO53_09200: prepilin-type N-terminal cleavage/methylation domain-containing protein [K02650]
- HNO53_02905: HAMP domain-containing histidine kinase [K07711; EC 2.7.13.3]
- glrR (HNO53_02915): two-component system response regulator GlrR [K07715]
- HNO53_12500: chemotaxis protein CheR [K00575; EC 2.1.1.80]
- HNO53_01955: HAMP domain-containing protein [K03406]
- HNO53_03380: HAMP domain-containing protein [K03406]
- HNO53_04065: HAMP domain-containing protein [K03406]
- HNO53_08740: HAMP domain-containing protein [K03406]
- HNO53_10510: methyl-accepting chemotaxis protein [K03406]
- HNO53_12625: HAMP domain-containing protein [K03406]
- HNO53_13980: methyl-accepting chemotaxis protein [K03406]
- HNO53_16370: HAMP domain-containing protein [K03406]
- HNO53_17240: HAMP domain-containing protein [K03406]
- HNO53_20440: HAMP domain-containing protein [K03406]
- HNO53_06005: HAMP domain-containing protein [K05874]
- HNO53_08070: HAMP domain-containing protein [K05874]
- HNO53_08940: HAMP domain-containing protein [K05874]
- HNO53_12490: HAMP domain-containing protein [K05874]
- HNO53_12515: HAMP domain-containing protein [K05874]
- HNO53_16805: HAMP domain-containing protein [K05874]
- HNO53_12505: PAS domain-containing protein [K03776]
- HNO53_12510: PAS domain S-box protein [K03776]
- cheW (HNO53_12520): chemotaxis protein CheW [K03408]
- cheA (HNO53_12525): chemotaxis protein CheA [K03407; EC 2.7.13.3]
- cheY (HNO53_12485): chemotaxis protein CheY [K03413]
- HNO53_12495: chemotaxis response regulator protein-glutamate methylesterase [K03412; EC 3.1.1.61, 3.5.1.44]
- HNO53_00170: TRAP transporter substrate-binding protein [K11688]
- HNO53_00260: TRAP transporter substrate-binding protein [K11688]
- HNO53_00360: TRAP transporter substrate-binding protein [K11688]
- dctP (HNO53_01250): TRAP transporter substrate-binding protein DctP [K11688]
- dctP (HNO53_01460): TRAP transporter substrate-binding protein DctP [K11688]
- HNO53_03220: TRAP transporter substrate-binding protein [K11688]
- HNO53_03940: TRAP transporter substrate-binding protein [K11688]
- dctP (HNO53_05700): TRAP transporter substrate-binding protein DctP [K11688]
- dctP (HNO53_06355): TRAP transporter substrate-binding protein DctP [K11688]
- HNO53_06385: TRAP transporter substrate-binding protein [K11688]
- HNO53_06460: TRAP transporter substrate-binding protein [K11688]
- dctP (HNO53_07035): TRAP transporter substrate-binding protein DctP [K11688]
- dctP (HNO53_07705): TRAP transporter substrate-binding protein DctP [K11688]
- HNO53_08855: TRAP transporter substrate-binding protein [K11688]
- dctP (HNO53_09480): TRAP transporter substrate-binding protein DctP [K11688]
- HNO53_09560: sialic acid TRAP transporter substrate-binding protein SiaP [K11688]
- HNO53_10645: TRAP transporter substrate-binding protein [K11688]
- HNO53_10890: DctP family TRAP transporter solute-binding subunit [K11688]
- dctP (HNO53_11840): TRAP transporter substrate-binding protein DctP [K11688]
- HNO53_16440: TRAP transporter substrate-binding protein [K11688]
- HNO53_16710: DctP family TRAP transporter solute-binding subunit [K11688]
- HNO53_17075: twin-arginine translocation signal domain-containing protein [K11688]
- dctP (HNO53_17210): TRAP transporter substrate-binding protein DctP [K11688]
- HNO53_18225: TRAP transporter substrate-binding protein [K11688]
- HNO53_19205: TRAP transporter substrate-binding protein [K11688]
- HNO53_19225: TRAP transporter substrate-binding protein [K11688]
- dctP (HNO53_19285): TRAP transporter substrate-binding protein DctP [K11688]
- HNO53_19320: TRAP transporter substrate-binding protein [K11688]
- HNO53_19595: TRAP transporter substrate-binding protein [K11688]
- dctP (HNO53_19610): TRAP transporter substrate-binding protein DctP [K11688]
- dctP (HNO53_20305): TRAP transporter substrate-binding protein DctP [K11688]
- dctP (HNO53_20955): TRAP transporter substrate-binding protein DctP [K11688]
- HNO53_21205: TRAP transporter substrate-binding protein [K11688]
- HNO53_00175: TRAP transporter small permease [K11689]
- HNO53_00365: TRAP transporter small permease [K11689]
- HNO53_01255: TRAP transporter small permease [K11689]
- HNO53_01465: TRAP transporter small permease subunit [K11689]
- HNO53_03215: TRAP transporter small permease [K11689]
- HNO53_03945: TRAP transporter small permease subunit [K11689]
- HNO53_05705: TRAP transporter small permease subunit [K11689]
- HNO53_06360: TRAP transporter small permease [K11689]
- HNO53_06390: TRAP transporter small permease [K11689]
- HNO53_06455: TRAP transporter small permease [K11689]
- HNO53_07040: TRAP transporter small permease [K11689]
- HNO53_07700: TRAP transporter small permease [K11689]
- HNO53_08860: TRAP transporter small permease [K11689]
- HNO53_09485: TRAP transporter small permease [K11689]
- HNO53_09565: TRAP transporter small permease [K11689]
- HNO53_10650: TRAP transporter small permease [K11689]
- HNO53_10895: TRAP transporter small permease [K11689]
- HNO53_11835: TRAP transporter small permease subunit [K11689]
- HNO53_16435: TRAP transporter small permease subunit [K11689]
- HNO53_16705: TRAP transporter small permease [K11689]
- HNO53_17085: TRAP transporter small permease subunit [K11689]
- HNO53_17215: TRAP transporter small permease [K11689]
- HNO53_18230: TRAP transporter small permease subunit [K11689]
- HNO53_19200: TRAP transporter small permease subunit [K11689]
- HNO53_19280: TRAP transporter small permease [K11689]
- HNO53_19600: TRAP transporter small permease subunit [K11689]
- HNO53_19615: TRAP transporter small permease subunit [K11689]
- HNO53_20255: TRAP transporter small permease subunit [K11689]
- HNO53_20310: TRAP transporter small permease [K11689]
- HNO53_20960: TRAP transporter small permease [K11689]
- HNO53_00180: TRAP transporter large permease [K11690]
- HNO53_00370: TRAP transporter large permease [K11690]
- HNO53_01260: TRAP transporter large permease [K11690]
- HNO53_01470: TRAP transporter large permease subunit [K11690]
- HNO53_03210: TRAP transporter large permease [K11690]
- HNO53_03950: TRAP transporter large permease subunit [K11690]
- HNO53_05710: TRAP transporter large permease subunit [K11690]
- HNO53_06365: TRAP transporter large permease subunit [K11690]
- HNO53_06395: TRAP transporter large permease [K11690]
- HNO53_06450: TRAP transporter large permease subunit [K11690]
- HNO53_07045: TRAP transporter large permease [K11690]
- HNO53_07710: TRAP transporter large permease [K11690]
- HNO53_08865: TRAP transporter large permease [K11690]
- HNO53_09490: TRAP transporter large permease [K11690]
- HNO53_09570: TRAP transporter large permease [K11690]
- HNO53_10655: TRAP transporter large permease subunit [K11690]
- HNO53_10900: TRAP transporter large permease [K11690]
- HNO53_11830: TRAP transporter large permease [K11690]
- HNO53_16430: TRAP transporter large permease subunit [K11690]
- HNO53_16700: TRAP transporter large permease [K11690]
- HNO53_17080: TRAP transporter large permease subunit [K11690]
- HNO53_17220: TRAP transporter large permease [K11690]
- HNO53_18235: TRAP transporter large permease subunit [K11690]
- HNO53_19195: TRAP transporter large permease [K11690]
- HNO53_19275: TRAP transporter large permease [K11690]
- HNO53_19605: TRAP transporter large permease subunit [K11690]
- HNO53_19620: TRAP transporter large permease subunit [K11690]
- HNO53_20260: TRAP transporter large permease subunit [K11690]
- HNO53_20315: TRAP transporter large permease [K11690]
- HNO53_20965: TRAP transporter large permease [K11690]
- glsB (HNO53_21050): glutaminase B [K01425; EC 3.5.1.2]
- HNO53_09940: HAMP domain-containing histidine kinase [K15011; EC 2.7.13.3]
- HNO53_09935: response regulator transcription factor [K15012]
- petA (HNO53_13780): ubiquinol-cytochrome c reductase iron-sulfur subunit [K00411; EC 7.1.1.8]
- HNO53_13775: cytochrome bc complex cytochrome b subunit [K00412]
- HNO53_13770: cytochrome c1 [K00413]
- HNO53_03065: c-type cytochrome [K08738]
- HNO53_18955: c-type cytochrome [K08738]
- ccoN (HNO53_04440): cytochrome-c oxidase, cbb3-type subunit I [K00404; EC 7.1.1.9]
- ccoO (HNO53_04435): cytochrome-c oxidase, cbb3-type subunit II [K00405]
- HNO53_04430: cbb3-type cytochrome c oxidase subunit 3 [K00407]
- ccoP (HNO53_04425): cytochrome-c oxidase, cbb3-type subunit III [K00406]
- HNO53_11110: cytochrome ubiquinol oxidase subunit I [K00425; EC 7.1.1.7]
- cydB (HNO53_11105): cytochrome d ubiquinol oxidase subunit II [K00426; EC 7.1.1.7]
- HNO53_15965: TolC family outer membrane protein [K12340]
- HNO53_00750: polysaccharide export protein Wza [K01991]
- HNO53_09775: polysaccharide export protein Wza [K01991]
- HNO53_00745: low molecular weight phosphotyrosine protein phosphatase [K25307; EC 3.1.3.48]
- HNO53_08220: low molecular weight phosphotyrosine protein phosphatase [K25307; EC 3.1.3.48]
- HNO53_09780: low molecular weight phosphotyrosine protein phosphatase [K25307; EC 3.1.3.48]
- HNO53_00755: polysaccharide biosynthesis tyrosine autokinase [K16692; EC 2.7.10.3]
- HNO53_09785: polysaccharide biosynthesis tyrosine autokinase [K16692; EC 2.7.10.3]
- HNO53_16595: PAS domain-containing protein [K20975; EC 2.7.13.3]
- flgM (HNO53_12775): flagellar biosynthesis anti-sigma factor FlgM [K02398]
